Organism: Chenopodium quinoa
Source: MapMan bin assignment (PLAZA 5.0)

Genes assigned to this bin (4):
- LOC110730309 (2Fe-2S ferredoxin-like)
- AUR62005278
- AUR62000675
- AUR62007156

MapMan bin: Coenzyme metabolism > iron-sulfur cluster assembly machinery > mitochondrial ISC system > assembly phase > adrenodoxin
Identifier: 7.11.2.1.5
Parent bin: Coenzyme metabolism > iron-sulfur cluster assembly machinery > mitochondrial ISC system > assembly phase
